Organism: Erwinia psidii. Proteins placed by automatic annotation (unreviewed entries).

Sub-pathway: UDP-alpha-D-glucuronate from UDP-alpha-D-glucose
Step 1 of 1: UDP-glucose 6-dehydrogenase (EC 1.1.1.22). Genes: EB241_07960 (A0A3N6SLQ6)
  UDP-alpha-D-glucose + 2 NAD(+) + H2O = UDP-alpha-D-glucuronate + 2 NADH + 3 H(+) [RHEA:23596]

Pathway: UDP-alpha-D-glucuronate biosynthesis (nucleotide-sugar biosynthesis) in Erwinia psidii.
